A KEGG organism pathway
Organism: Mesomycoplasma conjunctivae (Prokaryotes > Bacteria > Mycoplasmatota > Mesomycoplasma)
Projected from a reference pathway through KEGG orthologs, so not all of it need apply to this organism.
Only part of this genome's gene assignments is listed here.

## Reactions
D-Mannose 6-phosphate <=> D-Mannose 1-phosphate (R01818, EC 5.4.2.8). Catalysed by phosphomannomutase: manB (MCJ_003910).
D-Fructose 6-phosphate => D-Fructose 1,6-bisphosphate. ATP + D-Fructose 6-phosphate <=> ADP + D-Fructose 1,6-bisphosphate (R00756, EC 2.7.1.11). Catalysed by 6-phosphofructokinase 1: pfkA (MCJ_005670).
D-Fructose 1,6-bisphosphate <=> D-Glyceraldehyde 3-phosphate. D-Fructose 1,6-bisphosphate <=> Glycerone phosphate + D-Glyceraldehyde 3-phosphate (R01068, EC 4.1.2.13). Catalysed by fructose-bisphosphate aldolase, class II: fba (MCJ_001620).
D-Glyceraldehyde 3-phosphate <=> Glycerone phosphate (R01015, EC 5.3.1.1). Catalysed by triosephosphate isomerase (TIM): tpiA (MCJ_000850).
D-Fructose 1-phosphate <=> Glycerone phosphate + D-Glyceraldehyde (R02568, EC 4.1.2.13). Catalysed by fructose-bisphosphate aldolase, class II: fba.
D-Fructose => D-Fructose 1-phosphate. Protein N(pi)-phospho-L-histidine + D-Fructose <=> Protein histidine + D-Fructose 1-phosphate (R03232, EC 2.7.1.202). Catalysed by fructose PTS system EIIBC or EIIC component: fruA (MCJ_005330).
D-Allose 6-phosphate <=> D-Allulose 6-phosphate (R09030, EC 5.3.1.6). Catalysed by ribose 5-phosphate isomerase B: rpiB (MCJ_004000).
D-Mannitol 1-phosphate <=> D-Fructose 6-phosphate. D-Mannitol 1-phosphate + NAD+ <=> D-Fructose 6-phosphate + NADH + H+ (R00758, EC 1.1.1.17). Catalysed by mannitol-1-phosphate 5-dehydrogenase: mtlD (MCJ_006410).
Mannitol => D-Mannitol 1-phosphate. Protein N(pi)-phospho-L-histidine + Mannitol <=> Protein histidine + D-Mannitol 1-phosphate (R02704, EC 2.7.1.197). Catalysed by mannitol PTS system EIIA component: mtlF (MCJ_006400); mannitol PTS system EIICBA or EIICB component: mtlA (MCJ_006420).

The pathway described above: Fructose and mannose metabolism - Mesomycoplasma conjunctivae
KEGG pathway mco00051
Class: Metabolism > Carbohydrate metabolism
